DNA replication - Bordetella hinzii
KEGG pathway bhz03030
Organism: Bordetella hinzii (Prokaryotes > Bacteria > Betaproteobacteria > Bordetella)
Projected from a reference pathway through KEGG orthologs, so not all of it need apply to this organism.
Class: Genetic Information Processing > Replication and repair

A complex network of interacting proteins and enzymes is required for DNA replication. Generally, DNA replication follows a multistep enzymatic pathway. At the DNA replication fork, a DNA helicase (DnaB or MCM complex) precedes the DNA synthetic machinery and unwinds the duplex parental DNA in cooperation with the SSB or RPA. On the leading strand, replication occurs continuously in a 5 to 3 direction, whereas on the lagging strand, DNA replication occurs discontinuously by synthesis and joining of short Okazaki fragments. In prokaryotes, the leading strand replication apparatus consists of a DNA polymerase (pol III core), a sliding clamp (beta), and a clamp loader (gamma delta complex). The DNA primase (DnaG) is needed to form RNA primers. Normally, during replication of the lagging-strand DNA template, an RNA primer is removed either by an RNase H or by the 5 to 3 exonuclease activity of DNA pol I, and the DNA ligase joins the Okazaki fragments. In eukaryotes, three DNA polymerases (alpha, delta, and epsilon) have been identified. DNA primase forms a permanent complex with DNA polymerase alpha. PCNA and RFC function as a clamp and a clamp loader. FEN 1 and RNase H1 remove the RNA from the Okazaki fragments and DNA ligase I joins the DNA.

## Genes
* polC (ACR54_03544): DNA polymerase III PolC-type [K02342; EC 2.7.7.7]
* dnaQ (ACR54_04013): DNA polymerase III subunit epsilon [K02342; EC 2.7.7.7]
* dnaE (ACR54_03003): DNA polymerase III subunit alpha [K02337; EC 2.7.7.7]
* dnaX_1 (ACR54_01569): DNA polymerase III subunit tau [K02343; EC 2.7.7.7]
* dnaX_2 (ACR54_02604): DNA polymerase III subunit tau [K02341; EC 2.7.7.7]
* holA (ACR54_03517): DNA polymerase III subunit delta [K02340; EC 2.7.7.7]
* holC (ACR54_03285): DNA polymerase III subunit chi [K02339; EC 2.7.7.7]
* dnaN (ACR54_04614): DNA polymerase III subunit beta [K02338; EC 2.7.7.7]
* dnaB (ACR54_02925): Replicative DNA helicase [K02314; EC 5.6.2.3]
* dnaG (ACR54_03428): DNA primase [K02316; EC 2.7.7.101]
* ssb_1 (ACR54_00088): Single-stranded DNA-binding protein [K03111]
* ssb_2 (ACR54_00568): Single-stranded DNA-binding protein [K03111]
* rnhA (ACR54_04016): Ribonuclease HI [K03469; EC 3.1.26.4]
* rnhB (ACR54_02622): Ribonuclease HII [K03470; EC 3.1.26.4]
* polA (ACR54_03497): DNA polymerase I [K02335; EC 2.7.7.7]
* ligA (ACR54_03353): DNA ligase [K01972; EC 6.5.1.2]
